Proline biosynthesis in Edwardsiella ictaluri 93-146

Genome GCF_000022885.2 (Gammaproteobacteria); 3 of 4 orthologous groups present.

- ProB, Glutamate 5-kinase (COG0263; EC 2.7.2.11): NT01EI_RS04085 (WP_015870316.1, 368 aa)
  L-glutamate + ATP = L-glutamyl 5-phosphate + ADP
- ProA, Gamma-glutamyl phosphate reductase (COG0014; EC 1.2.1.41): NT01EI_RS04090 (WP_015870317.1, 417 aa)
  L-glutamate 5-semialdehyde + phosphate + NADP(+) = L-glutamyl 5-phosphate + NADPH + H(+)
- ProC, Pyrroline-5-carboxylate reductase (COG0345; EC 1.5.1.2): NT01EI_RS16570 (WP_015872932.1, 269 aa)
  (1) L-proline + NAD(+) = (S)-1-pyrroline-5-carboxylate + NADH + 2 H(+). (2) L-proline + NADP(+) = (S)-1-pyrroline-5-carboxylate + NADPH + 2 H(+)
Not found in this genome: OCDMu (COG2423)
